Fatty acid beta-oxidation in Martelella endophytica

Class: Lipid metabolism. Proteins placed by automatic annotation (unreviewed entries).

Member: 3-hydroxyacyl-CoA dehydrogenase (EC 1.1.1.35). Genes: TM49_17860 (A0A0D5LSP5)
  a (3S)-3-hydroxyacyl-CoA + NAD(+) = a 3-oxoacyl-CoA + NADH + H(+) [RHEA:22432]
